# Alanine, aspartate and glutamate metabolism - Pseudoalteromonas issachenkonii
KEGG pathway pia00250
Organism: Pseudoalteromonas issachenkonii (Prokaryotes > Bacteria > other Gammaproteobacteria > Pseudoalteromonas)
Projected from a reference pathway through KEGG orthologs, so not all of it need apply to this organism.
Only part of this genome's gene assignments is listed here.
Class: Metabolism > Amino acid metabolism

[Reactions]
* L-Glutamate <=> Ammonia + 2-Oxoglutarate. L-Glutamate + NAD+ + H2O <=> 2-Oxoglutarate + Ammonia + NADH + H+ (R00243, EC 1.4.1.2). Catalysed by glutamate dehydrogenase: PI2015_1587.
* L-Glutamate <=> Ammonia + 2-Oxoglutarate. L-Glutamate + NADP+ + H2O <=> 2-Oxoglutarate + Ammonia + NADPH + H+ (R00248, EC 1.4.1.13, 1.4.1.4). Catalysed by glutamate dehydrogenase (NADP+): PI2015_1385; glutamate synthase (NADPH) large chain: PI2015_1746.
* L-Glutamine + 2-Oxoglutarate => L-Glutamate. 2 L-Glutamate + NADP+ <=> L-Glutamine + 2-Oxoglutarate + NADPH + H+ (R00114, EC 1.4.1.13). Catalysed by glutamate synthase (NADPH) large chain: PI2015_1746.
* L-Glutamate => L-Glutamine. ATP + L-Glutamate + Ammonia <=> ADP + Orthophosphate + L-Glutamine (R00253, EC 6.3.1.2). Catalysed by glutamine synthetase: PI2015_0180.
* L-Glutamine => Ammonia + L-Glutamate. L-Glutamine + H2O <=> L-Glutamate + Ammonia (R00256, EC 3.5.1.2, 6.3.5.5). Catalysed by glutaminase: PI2015_0732; carbamoyl-phosphate synthase large subunit: PI2015_1731, PI2015_2212; carbamoyl-phosphate synthase small subunit: PI2015_1732.
* L-Glutamine => Carbamoyl phosphate. 2 ATP + L-Glutamine + HCO3- + H2O <=> 2 ADP + Orthophosphate + L-Glutamate + Carbamoyl phosphate (R00575, EC 6.3.5.5). Catalysed by carbamoyl-phosphate synthase large subunit: PI2015_1731, PI2015_2212; carbamoyl-phosphate synthase small subunit: PI2015_1732.
* 2-Oxoglutaramate => 2-Oxoglutarate. 2-Oxoglutaramate + H2O <=> 2-Oxoglutarate + Ammonia (R00269, EC 3.5.1.3). Catalysed by omega-amidase: PI2015_2933.
* L-Glutamine => D-Glucosamine 6-phosphate. L-Glutamine + D-Fructose 6-phosphate <=> L-Glutamate + D-Glucosamine 6-phosphate (R00768, EC 2.6.1.16). Catalysed by glutamine---fructose-6-phosphate transaminase (isomerizing): PI2015_3012, PI2015_3176.
* L-Alanine <=> Pyruvate. L-Alanine + 2-Oxoglutarate <=> Pyruvate + L-Glutamate (R00258, EC 2.6.1.2). Catalysed by alanine-synthesizing transaminase: PI2015_1615.
* 2-Oxosuccinamate => Oxaloacetate. 2-Oxosuccinamate + H2O <=> Oxaloacetate + Ammonia (R00348, EC 3.5.1.3). Catalysed by omega-amidase: PI2015_2933.
* L-Aspartate <=> Oxaloacetate. L-Aspartate + 2-Oxoglutarate <=> Oxaloacetate + L-Glutamate (R00355, EC 2.6.1.1). Catalysed by aspartate aminotransferase: PI2015_1002.
* L-Aspartate => L-Asparagine. ATP + L-Aspartate + Ammonia <=> AMP + Diphosphate + L-Asparagine (R00483, EC 6.3.1.1). Catalysed by aspartate--ammonia ligase: PI2015_2783.
* L-Asparagine => L-Aspartate. L-Asparagine + H2O <=> L-Aspartate + Ammonia (R00485, EC 3.5.1.1). Catalysed by L-asparaginase / beta-aspartyl-peptidase: PI2015_1818.
* L-Aspartate <=> L-Asparagine. ATP + L-Aspartate + L-Glutamine + H2O <=> AMP + Diphosphate + L-Asparagine + L-Glutamate (R00578, EC 6.3.5.4). Catalysed by asparagine synthase (glutamine-hydrolysing): PI2015_0477, PI2015_1438.
* L-Aspartate => N6-(1,2-Dicarboxyethyl)-AMP. GTP + IMP + L-Aspartate <=> GDP + Orthophosphate + N6-(1,2-Dicarboxyethyl)-AMP (R01135, EC 6.3.4.4). Catalysed by adenylosuccinate synthase: PI2015_2755.
* N6-(1,2-Dicarboxyethyl)-AMP => Fumarate. N6-(1,2-Dicarboxyethyl)-AMP <=> Fumarate + AMP (R01083, EC 4.3.2.2). Catalysed by adenylosuccinate lyase: PI2015_1612.
* L-Aspartate => N-(L-Arginino)succinate. ATP + L-Citrulline + L-Aspartate <=> AMP + Diphosphate + N-(L-Arginino)succinate (R01954, EC 6.3.4.5). Catalysed by argininosuccinate synthase: PI2015_0779.
* N-(L-Arginino)succinate => Fumarate. N-(L-Arginino)succinate <=> Fumarate + L-Arginine (R01086, EC 4.3.2.1). Catalysed by argininosuccinate lyase / amino-acid N-acetyltransferase: PI2015_0780.
